L-tryptophan biosynthesis in Stygiolobus azoricus

Class: Amino-acid biosynthesis. Proteins placed by automatic annotation (unreviewed entries).

Sub-pathway: L-tryptophan from chorismate
Step 1 of 5: anthranilate synthase (EC 4.1.3.27). Genes: trpE (D1868_04585, A0A650CNH4)
  chorismate + L-glutamine = anthranilate + pyruvate + L-glutamate + H(+) [RHEA:21732]
Step 2 of 5: anthranilate phosphoribosyltransferase (EC 2.4.2.18). Genes: trpD (D1868_04575, A0A650CNA0)
  N-(5-phospho-beta-D-ribosyl)anthranilate + diphosphate = 5-phospho-alpha-D-ribose 1-diphosphate + anthranilate [RHEA:11768]
Step 3 of 5: phosphoribosylanthranilate isomerase (EC 5.3.1.24). Genes: trpF (D1868_04580, A0A650CP97)
  N-(5-phospho-beta-D-ribosyl)anthranilate = 1-(2-carboxyphenylamino)-1-deoxy-D-ribulose 5-phosphate [RHEA:21540]
Step 4 of 5: indole-3-glycerol-phosphate synthase (EC 4.1.1.48). Genes: trpC (D1868_04595, A0A650CN98)
  1-(2-carboxyphenylamino)-1-deoxy-D-ribulose 5-phosphate + H(+) = (1S,2R)-1-C-(indol-3-yl)glycerol 3-phosphate + CO2 + H2O [RHEA:23476]
Step 5 of 5: tryptophan synthase (EC 4.2.1.20). Genes: trpB (D1868_04565, A0A650CNA1), trpA (D1868_04570, A0A650CNQ7)
  (1S,2R)-1-C-(indol-3-yl)glycerol 3-phosphate + L-serine = D-glyceraldehyde 3-phosphate + L-tryptophan + H2O [RHEA:10532]
